Protoporphyrin-IX biosynthesis in Pteruthius melanotis

Class: Porphyrin-containing compound metabolism. Proteins placed by automatic annotation (unreviewed entries).

Sub-pathway: coproporphyrinogen-III from 5-aminolevulinate
Step 2 of 4: hydroxymethylbilane synthase (EC 2.5.1.61). Genes: Hmbs (PTEMEL_R06071, A0A852MV74)
  4 porphobilinogen + H2O = hydroxymethylbilane + 4 NH4(+) [RHEA:13185]
Step 3 of 4: uroporphyrinogen-III synthase (EC 4.2.1.75). Genes: Uros (PTEMEL_R11577, A0A852MS07)
  hydroxymethylbilane = uroporphyrinogen III + H2O [RHEA:18965]
Step 4 of 4: uroporphyrinogen decarboxylase (EC 4.1.1.37). Genes: Urod (PTEMEL_R09292, A0A852MLF4), Heme (PTEMEL_R15357, A0A852NFP6)
  uroporphyrinogen III + 4 H(+) = coproporphyrinogen III + 4 CO2 [RHEA:19865]
  uroporphyrinogen I + 4 H(+) = coproporphyrinogen I + 4 CO2 [RHEA:31239]
